Transport, periplasmatic in Proteus vulgaris CSUR P1867 (part 2 of 2)
Subsystem of AGORA2 Proteus vulgaris CSUR P1867, a genome-scale metabolic model of Proteus vulgaris CSUR P1867, version 2.01. It holds 293 reactions.
Reactions are grouped by the subsystem they have in other AGORA2 strains.

143. Glycylproline diffusion extracellular to periplasm
   Glycylproline [extracellular] ⇌ Glycylproline [periplasm]

144. Glycyl-L-proline transport via ABC system, periplasmatic
   ATP [cytoplasm] + Glycylproline [periplasm] + Water [cytoplasm] → ADP [cytoplasm] + Glycylproline [cytoplasm] + proton [cytoplasm] + hydrogenphosphate [cytoplasm]

145. Glycyl-L-tyrosine diffusion extracellular to periplasm
   Glycyl-L-tyrosine [extracellular] ⇌ Glycyl-L-tyrosine [periplasm]

146. Glycyl-L-tyrosine transport via ABC system, periplasmatic
   ATP [cytoplasm] + Glycyl-L-tyrosine [periplasm] + Water [cytoplasm] → ADP [cytoplasm] + Glycyl-L-tyrosine [cytoplasm] + proton [cytoplasm] + hydrogenphosphate [cytoplasm]

147. Glycine diffusion extracellular to periplasm
   Glycine [extracellular] ⇌ Glycine [periplasm]

148. Glycine Reversible Transport via Proton Symport, periplasmatic
   Glycine [periplasm] + proton [periplasm] ⇌ Glycine [cytoplasm] + proton [cytoplasm]

149. Guanosine diffusion extracellular to periplasm
   Guanosine [extracellular] ⇌ Guanosine [periplasm]

150. Guanosine Transport in via Proton Symport Reversible, periplasmatic
   Guanosine [periplasm] + proton [periplasm] ⇌ Guanosine [cytoplasm] + proton [cytoplasm]

151. Water diffusion extracellular to periplasm
   Water [extracellular] ⇌ Water [periplasm]

152. H2O Transport via Diffusion, periplasmatic
   Water [periplasm] ⇌ Water [cytoplasm]

153. Hydrogen sulfide diffusion extracellular to periplasm
   Hydrogen sulfide [extracellular] ⇌ Hydrogen sulfide [periplasm]

154. h2s transport (diffusion), periplasmatic
   Hydrogen sulfide [periplasm] ⇌ Hydrogen sulfide [cytoplasm]

155. Hexadecanoate (n-C16:0) diffusion extracellular to periplasm
   Hexadecanoate (n-C16:0) [extracellular] ⇌ Hexadecanoate (n-C16:0) [periplasm]

156. Hexadecanoate transport via proton symport, periplasmatic
   proton [periplasm] + Hexadecanoate (n-C16:0) [periplasm] → proton [cytoplasm] + Hexadecanoate (n-C16:0) [cytoplasm]

157. Mercury (Hg+2) ABC transporter, periplasmatic
   ATP [cytoplasm] + Water [cytoplasm] + Hg2+ [cytoplasm] → ADP [cytoplasm] + proton [cytoplasm] + Hg2+ [periplasm] + hydrogenphosphate [cytoplasm]

158. Hg2+ diffusion extracellular to periplasm
   Hg2+ [extracellular] ⇌ Hg2+ [periplasm]

159. Hypoxanthine diffusion extracellular to periplasm
   Hypoxanthine [extracellular] ⇌ Hypoxanthine [periplasm]

160. Hypoxanthine transport irreversible, periplasmatic
   Hypoxanthine [periplasm] → Hypoxanthine [cytoplasm]

161. proton diffusion extracellular to periplasm
   proton [extracellular] ⇌ proton [periplasm]

162. L-isoleucine diffusion extracellular to periplasm
   L-isoleucine [extracellular] ⇌ L-isoleucine [periplasm]

163. L-isoleucine reversible transport via proton symport, periplasmatic
   proton [periplasm] + L-isoleucine [periplasm] ⇌ proton [cytoplasm] + L-isoleucine [cytoplasm]

164. Indole diffusion extracellular to periplasm
   Indole [extracellular] ⇌ Indole [periplasm]

165. Indole transport via proton symport, reversible, periplasmatic
   proton [periplasm] + Indole [periplasm] ⇌ proton [cytoplasm] + Indole [cytoplasm]

166. Inosine diffusion extracellular to periplasm
   Inosine [extracellular] ⇌ Inosine [periplasm]

167. Inosine Transport in via Proton Symport, Reversible, periplasmatic
   proton [periplasm] + Inosine [periplasm] ⇌ proton [cytoplasm] + Inosine [cytoplasm]

168. potassium diffusion extracellular to periplasm
   potassium [extracellular] ⇌ potassium [periplasm]

169. potassium transport via uniport reversible (facilitated diffusion), periplasmatic
   potassium [periplasm] ⇌ potassium [cytoplasm]

170. potassium proton antiporter irreversible, periplasmatic
   proton [periplasm] + potassium [cytoplasm] → proton [cytoplasm] + potassium [periplasm]

171. D-lactate diffusion extracellular to periplasm
   D-lactate [extracellular] ⇌ D-lactate [periplasm]

172. D-Lactate Transport via Proton Symport, periplasmatic
   proton [periplasm] + D-lactate [periplasm] ⇌ proton [cytoplasm] + D-lactate [cytoplasm]

173. L-lactate diffusion extracellular to periplasm
   L-lactate [extracellular] ⇌ L-lactate [periplasm]

174. L-Lactate Reversible Transport via Proton Symport, periplasmatic
   proton [periplasm] + L-lactate [periplasm] ⇌ proton [cytoplasm] + L-lactate [cytoplasm]

175. L-leucine diffusion extracellular to periplasm
   L-leucine [extracellular] ⇌ L-leucine [periplasm]

176. L-leucine reversible transport via proton symport, periplasmatic
   proton [periplasm] + L-leucine [periplasm] ⇌ proton [cytoplasm] + L-leucine [cytoplasm]

177. L-lysine diffusion extracellular to periplasm
   L-lysine [extracellular] ⇌ L-lysine [periplasm]

178. L-lysine reversible transport via proton symport, periplasmatic
   proton [periplasm] + L-lysine [periplasm] ⇌ proton [cytoplasm] + L-lysine [cytoplasm]

179. L-lysine transport out via proton antiport (cytoplasm to extracellular), periplasmatic
   proton [periplasm] + L-lysine [cytoplasm] → proton [cytoplasm] + L-lysine [periplasm]

180. Maltose diffusion extracellular to periplasm
   Maltose [extracellular] ⇌ Maltose [periplasm]

181. maltose transport via ABC system, periplasmatic, EC 3.6.3.19
   ATP [cytoplasm] + Water [cytoplasm] + Maltose [periplasm] → ADP [cytoplasm] + proton [cytoplasm] + Maltose [cytoplasm] + hydrogenphosphate [cytoplasm]

182. maltose transport via PEP:Pyr PTS, periplasmatic
   Maltose [periplasm] + Phosphoenolpyruvate [cytoplasm] → Maltose 6-phosphate [cytoplasm] + Pyruvate [cytoplasm]

183. (S)-malate(2-) diffusion extracellular to periplasm
   L-malate [extracellular] ⇌ L-malate [periplasm]

184. na1[c]/malate symporter, periplasmatic
   L-malate [periplasm] + Sodium [periplasm] ⇌ L-malate [cytoplasm] + Sodium [cytoplasm]

185. L-malate reversible transport via proton symport, periplasmatic
   proton [periplasm] + L-malate [periplasm] ⇌ proton [cytoplasm] + L-malate [cytoplasm]

186. D-Mannose diffusion extracellular to periplasm
   D-Mannose [extracellular] ⇌ D-Mannose [periplasm]

187. D-mannose transport via PEP:Pyr PTS, periplasmatic
   D-Mannose [periplasm] + Phosphoenolpyruvate [cytoplasm] → D-Mannose 6-phosphate [cytoplasm] + Pyruvate [cytoplasm]

188. L-methionyl-L-alanine diffusion extracellular to periplasm
   L-methionyl-L-alanine [extracellular] ⇌ L-methionyl-L-alanine [periplasm]

189. L-methionyl-L-alanine transport via ABC system, periplasmatic
   ATP [cytoplasm] + Water [cytoplasm] + L-methionyl-L-alanine [periplasm] → ADP [cytoplasm] + proton [cytoplasm] + L-methionyl-L-alanine [cytoplasm] + hydrogenphosphate [cytoplasm]

190. L-methionine-R-sulfoxide diffusion extracellular to periplasm
   L-methionine-R-sulfoxide [extracellular] ⇌ L-methionine-R-sulfoxide [periplasm]

191. L-methionine R-oxide transport via ABC system, periplasmatic
   ATP [cytoplasm] + Water [cytoplasm] + L-methionine-R-sulfoxide [periplasm] → ADP [cytoplasm] + proton [cytoplasm] + L-methionine-R-sulfoxide [cytoplasm] + hydrogenphosphate [cytoplasm]

192. L-Methionine Sulfoxide diffusion extracellular to periplasm
   L-Methionine Sulfoxide [extracellular] ⇌ L-Methionine Sulfoxide [periplasm]

193. L-methionine S-oxide transport via ABC system, periplasmatic
   ATP [cytoplasm] + Water [cytoplasm] + L-Methionine Sulfoxide [periplasm] → ADP [cytoplasm] + proton [cytoplasm] + L-Methionine Sulfoxide [cytoplasm] + hydrogenphosphate [cytoplasm]

194. D-Methionine diffusion extracellular to periplasm
   D-Methionine [extracellular] ⇌ D-Methionine [periplasm]

195. D-methionine transport via ABC system, periplasmatic
   ATP [cytoplasm] + Water [cytoplasm] + D-Methionine [periplasm] → ADP [cytoplasm] + proton [cytoplasm] + D-Methionine [cytoplasm] + hydrogenphosphate [cytoplasm]

196. L-methionine diffusion extracellular to periplasm
   L-methionine [extracellular] ⇌ L-methionine [periplasm]

197. L-methionine transport via ABC system, periplasmatic
   ATP [cytoplasm] + Water [cytoplasm] + L-methionine [periplasm] → ADP [cytoplasm] + proton [cytoplasm] + L-methionine [cytoplasm] + hydrogenphosphate [cytoplasm]

198. magnesium diffusion extracellular to periplasm
   magnesium [extracellular] ⇌ magnesium [periplasm]

199. magnesium transport via ABC system, periplasmatic
   ATP [cytoplasm] + Water [cytoplasm] + magnesium [periplasm] → ADP [cytoplasm] + proton [cytoplasm] + magnesium [cytoplasm] + hydrogenphosphate [cytoplasm]

200. magnesium transport in/out via permease (no H+), periplasmatic
   magnesium [cytoplasm] ⇌ magnesium [periplasm]

201. Mn2+ diffusion extracellular to periplasm
   Mn2+ [extracellular] ⇌ Mn2+ [periplasm]

202. manganese transport via ABC system, periplasmatic
   ATP [cytoplasm] + Water [cytoplasm] + Mn2+ [periplasm] → ADP [cytoplasm] + proton [cytoplasm] + Mn2+ [cytoplasm] + hydrogenphosphate [cytoplasm]

203. D-Mannitol diffusion extracellular to periplasm
   D-Mannitol [extracellular] ⇌ D-Mannitol [periplasm]

204. mannitol transport via PEP:Pyr PTS, periplasmatic
   D-Mannitol [periplasm] + Phosphoenolpyruvate [cytoplasm] → D-Mannitol 1-phosphate [cytoplasm] + Pyruvate [cytoplasm]

205. Sodium diffusion extracellular to periplasm
   Sodium [extracellular] ⇌ Sodium [periplasm]

206. sodium transport out via proton antiport, periplasmatic
   proton [periplasm] + Sodium [cytoplasm] → proton [cytoplasm] + Sodium [periplasm]

207. Transport of Ammonium ion, periplasmatic
   Ammonium [periplasm] ⇌ Ammonium [cytoplasm]

208. Ammonium diffusion extracellular to periplasm
   Ammonium [extracellular] ⇌ Ammonium [periplasm]

209. NMN diffusion extracellular to periplasm
   NMN [extracellular] ⇌ NMN [periplasm]

210. NMN permease, periplasmatic
   NMN [periplasm] → NMN [cytoplasm]

211. Nitrite diffusion extracellular to periplasm
   Nitrite [extracellular] ⇌ Nitrite [periplasm]

212. nitrite transport in via proton symport, reversible, periplasmatic
   proton [periplasm] + Nitrite [periplasm] ⇌ proton [cytoplasm] + Nitrite [cytoplasm]

213. Nitrate diffusion extracellular to periplasm
   Nitrate [extracellular] ⇌ Nitrate [periplasm]

214. nitrate transport in via proton symport, periplasmatic
   proton [periplasm] + Nitrate [periplasm] → proton [cytoplasm] + Nitrate [cytoplasm]

215. O2 transport in via diffusion, periplasmatic
   O2 [periplasm] → O2 [cytoplasm]

216. O2 diffusion extracellular to periplasm
   O2 [extracellular] ⇌ O2 [periplasm]

217. octadecanoate (n-C18:0) diffusion extracellular to periplasm
   octadecanoate (n-C18:0) [extracellular] ⇌ octadecanoate (n-C18:0) [periplasm]

218. Octadecanoate transport via proton symport, periplasmatic
   proton [periplasm] + octadecanoate (n-C18:0) [periplasm] → proton [cytoplasm] + octadecanoate (n-C18:0) [cytoplasm]

219. Oxalate secretion by diffusion, periplasmatic
   oxalate(2-) [cytoplasm] → oxalate(2-) [periplasm]

220. oxalate(2-) diffusion extracellular to periplasm
   oxalate(2-) [extracellular] ⇌ oxalate(2-) [periplasm]

221. Lead diffusion extracellular to periplasm
   Lead [extracellular] ⇌ Lead [periplasm]

222. Lead (Pb+2) ABC transporter, periplasmatic
   ATP [cytoplasm] + Water [cytoplasm] + Lead [cytoplasm] → ADP [cytoplasm] + proton [cytoplasm] + Lead [periplasm] + hydrogenphosphate [cytoplasm]

223. Protoheme diffusion extracellular to periplasm
   Protoheme [extracellular] ⇌ Protoheme [periplasm]

224. Heme transport via ABC system, periplasmatic
   ATP [cytoplasm] + Water [cytoplasm] + Protoheme [periplasm] → ADP [cytoplasm] + proton [cytoplasm] + Protoheme [cytoplasm] + hydrogenphosphate [cytoplasm]

225. L-phenylalanine diffusion extracellular to periplasm
   L-phenylalanine [extracellular] ⇌ L-phenylalanine [periplasm]

226. L-phenylalanine reversible transport via proton symport, periplasmatic
   proton [periplasm] + L-phenylalanine [periplasm] ⇌ proton [cytoplasm] + L-phenylalanine [cytoplasm]

227. phosphate transport via ABC system, periplasmatic
   ATP [cytoplasm] + Water [cytoplasm] + hydrogenphosphate [periplasm] → ADP [cytoplasm] + proton [cytoplasm] + 2 hydrogenphosphate [cytoplasm]

228. PIt6b irreversible, periplasmatic
   proton [periplasm] + hydrogenphosphate [periplasm] → proton [cytoplasm] + hydrogenphosphate [cytoplasm]

229. PIt7ir, periplasmatic
   3 Sodium [periplasm] + hydrogenphosphate [periplasm] → 3 Sodium [cytoplasm] + hydrogenphosphate [cytoplasm]

230. hydrogenphosphate diffusion extracellular to periplasm
   hydrogenphosphate [extracellular] ⇌ hydrogenphosphate [periplasm]

231. (R)-Pantothenate diffusion extracellular to periplasm
   (R)-Pantothenate [extracellular] ⇌ (R)-Pantothenate [periplasm]

232. Pantothenate sodium symporter, periplasmatic
   Sodium [periplasm] + (R)-Pantothenate [periplasm] → Sodium [cytoplasm] + (R)-Pantothenate [cytoplasm]

233. Diphosphate export via proton symport, periplasmatic
   proton [cytoplasm] + Diphosphate [cytoplasm] → proton [periplasm] + Diphosphate [periplasm]

234. Diphosphate diffusion extracellular to periplasm
   Diphosphate [extracellular] ⇌ Diphosphate [periplasm]

235. Phenylpropanoate diffusion extracellular to periplasm
   Phenylpropanoate [extracellular] ⇌ Phenylpropanoate [periplasm]

236. 3-phenylpropionate transport via proton symport, reversible, periplasmatic
   proton [periplasm] + Phenylpropanoate [periplasm] ⇌ proton [cytoplasm] + Phenylpropanoate [cytoplasm]

237. L-proline diffusion extracellular to periplasm
   L-proline [extracellular] ⇌ L-proline [periplasm]

238. Transport of Proline via Pat4, periplasmatic
   L-proline [periplasm] ⇌ L-proline [cytoplasm]

239. L-proline transport via ABC system, periplasmatic
   ATP [cytoplasm] + Water [cytoplasm] + L-proline [periplasm] → ADP [cytoplasm] + proton [cytoplasm] + hydrogenphosphate [cytoplasm] + L-proline [cytoplasm]

240. L proline transport in via proton symport, periplasmatic
   proton [periplasm] + L-proline [periplasm] → proton [cytoplasm] + L-proline [cytoplasm]

241. Na+/Proline-L Symporter, periplasmatic
   Sodium [periplasm] + L-proline [periplasm] → Sodium [cytoplasm] + L-proline [cytoplasm]

242. Putrescine diffusion extracellular to periplasm
   Putrescine [extracellular] ⇌ Putrescine [periplasm]

243. Putrescine-ABC transport, periplasmatic, EC 3.6.3.31
   ATP [cytoplasm] + Water [cytoplasm] + Putrescine [periplasm] → ADP [cytoplasm] + proton [cytoplasm] + hydrogenphosphate [cytoplasm] + Putrescine [cytoplasm]

244. D-ribose diffusion extracellular to periplasm
   D-ribose [extracellular] ⇌ D-ribose [periplasm]

245. D-ribose transport via ABC system, periplasmatic, EC 3.6.3.17
   ATP [cytoplasm] + Water [cytoplasm] + D-ribose [periplasm] → ADP [cytoplasm] + proton [cytoplasm] + hydrogenphosphate [cytoplasm] + D-ribose [cytoplasm]

246. D-ribose transport out via ABC system, periplasmatic
   ATP [cytoplasm] + Water [cytoplasm] + D-ribose [cytoplasm] → ADP [cytoplasm] + proton [cytoplasm] + hydrogenphosphate [cytoplasm] + D-ribose [periplasm]

247. Salicin diffusion extracellular to periplasm
   Salicin [extracellular] ⇌ Salicin [periplasm]

248. salicin transport via PEP:Pyr PTS, periplasmatic
   Phosphoenolpyruvate [cytoplasm] + Salicin [periplasm] → Pyruvate [cytoplasm] + Salicin 6-phosphate [cytoplasm]

249. D-glucitol diffusion extracellular to periplasm
   D-glucitol [extracellular] ⇌ D-glucitol [periplasm]

250. D sorbitol transport via PEPPyr PTS, periplasmatic
   Phosphoenolpyruvate [cytoplasm] + D-glucitol [periplasm] → Pyruvate [cytoplasm] + D-Sorbitol 6-phosphate [cytoplasm]

251. D-serine diffusion extracellular to periplasm
   D-serine [extracellular] ⇌ D-serine [periplasm]

252. d_Serine transport via proton symport, periplasmatic
   proton [periplasm] + D-serine [periplasm] ⇌ proton [cytoplasm] + D-serine [cytoplasm]

253. L-serine diffusion extracellular to periplasm
   L-serine [extracellular] ⇌ L-serine [periplasm]

254. L-serine reversible transport via proton symport, periplasmatic
   proton [periplasm] + L-serine [periplasm] ⇌ proton [cytoplasm] + L-serine [cytoplasm]

255. Siroheme diffusion extracellular to periplasm
   Siroheme [extracellular] ⇌ Siroheme [periplasm]

256. Siroheme transport via ABC system, periplasmatic
   ATP [cytoplasm] + Water [cytoplasm] + Siroheme [periplasm] → ADP [cytoplasm] + proton [cytoplasm] + hydrogenphosphate [cytoplasm] + Siroheme [cytoplasm]

257. sulfate diffusion extracellular to periplasm
   sulfate [extracellular] ⇌ sulfate [periplasm]

258. sulfate transport via ABC system, periplasmatic, EC 3.6.3.25
   ATP [cytoplasm] + Water [cytoplasm] + sulfate [periplasm] → ADP [cytoplasm] + proton [cytoplasm] + hydrogenphosphate [cytoplasm] + sulfate [cytoplasm]

259. Spermidine diffusion extracellular to periplasm
   Spermidine [extracellular] ⇌ Spermidine [periplasm]

260. spermidine transport via ABC system, periplasmatic, EC 3.6.3.31
   ATP [cytoplasm] + Water [cytoplasm] + Spermidine [periplasm] → ADP [cytoplasm] + proton [cytoplasm] + hydrogenphosphate [cytoplasm] + Spermidine [cytoplasm]

261. Succinate diffusion extracellular to periplasm
   Succinate [extracellular] ⇌ Succinate [periplasm]

262. Succintate transport via proton symport (3 H), periplasmatic
   3 proton [periplasm] + Succinate [periplasm] → 3 proton [cytoplasm] + Succinate [cytoplasm]

263. succinate transport via proton symport, periplasmatic
   proton [periplasm] + Succinate [periplasm] ⇌ proton [cytoplasm] + Succinate [cytoplasm]

264. Sucrose diffusion extracellular to periplasm
   Sucrose [extracellular] ⇌ Sucrose [periplasm]

265. sucrose transport via PEP:Pyr PTS, periplasmatic
   Phosphoenolpyruvate [cytoplasm] + Sucrose [periplasm] → Pyruvate [cytoplasm] + Sucrose 6-phosphate [cytoplasm]

266. Thiamin diffusion extracellular to periplasm
   Thiamin [extracellular] ⇌ Thiamin [periplasm]

267. thiamine transport via ABC system, periplasmatic
   ATP [cytoplasm] + Water [cytoplasm] + Thiamin [periplasm] → ADP [cytoplasm] + proton [cytoplasm] + hydrogenphosphate [cytoplasm] + Thiamin [cytoplasm]

268. Thymidine diffusion extracellular to periplasm
   Thymidine [extracellular] ⇌ Thymidine [periplasm]

269. Thymidine Transport in via Proton Symport Reversible, periplasmatic
   proton [periplasm] + Thymidine [periplasm] ⇌ proton [cytoplasm] + Thymidine [cytoplasm]

270. Trehalose diffusion extracellular to periplasm
   Trehalose [extracellular] ⇌ Trehalose [periplasm]

271. trehalose transport via PEP:Pyr PTS, periplasmatic, EC 2.7.1.69
   Phosphoenolpyruvate [cytoplasm] + Trehalose [periplasm] → Pyruvate [cytoplasm] + alpha,alpha-Trehalose 6-phosphate [cytoplasm]

272. L-tryptophan diffusion extracellular to periplasm
   L-tryptophan [extracellular] ⇌ L-tryptophan [periplasm]

273. L-tryptophan reversible transport via proton symport, periplasmatic
   proton [periplasm] + L-tryptophan [periplasm] ⇌ proton [cytoplasm] + L-tryptophan [cytoplasm]

274. thiosulfate(2-) diffusion extracellular to periplasm
   thiosulfate(2-) [extracellular] ⇌ thiosulfate(2-) [periplasm]

275. thiosulfate transport via ABC system, periplasmatic, EC 3.6.3.25
   ATP [cytoplasm] + Water [cytoplasm] + thiosulfate(2-) [periplasm] → ADP [cytoplasm] + proton [cytoplasm] + hydrogenphosphate [cytoplasm] + thiosulfate(2-) [cytoplasm]

276. tetradecanoate (n-C14:0) diffusion extracellular to periplasm
   tetradecanoate (n-C14:0) [extracellular] ⇌ tetradecanoate (n-C14:0) [periplasm]

277. Tetradecanoate transport via proton symport, periplasmatic
   proton [periplasm] + tetradecanoate (n-C14:0) [periplasm] → proton [cytoplasm] + tetradecanoate (n-C14:0) [cytoplasm]

278. L-tyrosine diffusion extracellular to periplasm
   L-tyrosine [extracellular] ⇌ L-tyrosine [periplasm]

279. L-tyrosine reversible transport via proton symport, periplasmatic
   proton [periplasm] + L-tyrosine [periplasm] ⇌ proton [cytoplasm] + L-tyrosine [cytoplasm]

280. uracil diffusion extracellular to periplasm
   uracil [extracellular] ⇌ uracil [periplasm]

281. uracil transport in via proton symport, periplasmatic
   proton [periplasm] + uracil [periplasm] → proton [cytoplasm] + uracil [cytoplasm]

282. Uridine diffusion extracellular to periplasm
   Uridine [extracellular] ⇌ Uridine [periplasm]

283. Uridine Transport in via Proton Symport Reversible, periplasmatic
   proton [periplasm] + Uridine [periplasm] ⇌ proton [cytoplasm] + Uridine [cytoplasm]

284. L-valine diffusion extracellular to periplasm
   L-valine [extracellular] ⇌ L-valine [periplasm]

285. L-valine reversible transport via proton symport, periplasmatic
   proton [periplasm] + L-valine [periplasm] ⇌ proton [cytoplasm] + L-valine [cytoplasm]

286. Xanthine diffusion extracellular to periplasm
   Xanthine [extracellular] ⇌ Xanthine [periplasm]

287. xanthine transport in via proton symport, periplasmatic
   proton [periplasm] + Xanthine [periplasm] → proton [cytoplasm] + Xanthine [cytoplasm]

288. xanthosine diffusion extracellular to periplasm
   xanthosine [extracellular] ⇌ xanthosine [periplasm]

289. Xanthosine transport via proton symport (periplasm), periplasmatic
   proton [periplasm] + xanthosine [periplasm] ⇌ proton [cytoplasm] + xanthosine [cytoplasm]

290. aldehydo-D-xylose diffusion extracellular to periplasm
   aldehydo-D-xylose [extracellular] ⇌ aldehydo-D-xylose [periplasm]

291. D-xylose transport via ABC system, periplasmatic
   ATP [cytoplasm] + Water [cytoplasm] + aldehydo-D-xylose [periplasm] → ADP [cytoplasm] + proton [cytoplasm] + hydrogenphosphate [cytoplasm] + aldehydo-D-xylose [cytoplasm]

292. Zinc diffusion extracellular to periplasm
   Zinc [extracellular] ⇌ Zinc [periplasm]

293. zinc transport via ABC system, periplasmatic, EC 3.6.3.5
   ATP [cytoplasm] + Water [cytoplasm] + Zinc [periplasm] → ADP [cytoplasm] + proton [cytoplasm] + hydrogenphosphate [cytoplasm] + Zinc [cytoplasm]